Organism: Citrullus lanatus subsp. vulgaris cv. Charleston Gray
Source: WatermelonCyc enzyme list, placed on PMN pathways by enzyme name (computationally predicted pathway/genome database)
The source copy stores no step order; order and directions below are inferred from shared metabolites.

Reactions in order:
1. ATP + L-aspartate + ammonium => diphosphate + AMP + L-asparagine + H+ (EC 6.3.1.1)
   enzyme: asparagine synthetase, encoded by CLCG08G009820, CLCG08G009830, CLCG08G009860, CLCG01G018770, CLCG02G019460
2. ATP + L-aspartate + L-glutamine + H2O => AMP + diphosphate + L-asparagine + L-glutamate + H+ (EC 6.3.5.4)
   enzyme: L-aspartate:L-glutamine amido-ligase (AMP-forming), encoded by CLCG08G009820, CLCG08G009830, CLCG08G009860, CLCG01G018770, CLCG02G019460

Genes (5): CLCG08G009820, CLCG08G009830, CLCG08G009860, CLCG01G018770, CLCG02G019460

This is the pathway superpathway of L-asparagine biosynthesis

Identifier: PWY0-1325
Pathway class: L-asparagine Biosynthesis
Sub-pathways: L-asparagine biosynthesis II; L-asparagine biosynthesis I
Evidence in the reference record: computational

Summary (from the reference record of this pathway):
L-asparagine is synthesized in Escherichia coli from L-aspartate by either of two reactions, utilizing either L-glutamine or ammonia as the amino group donor. Both reactions are ATP driven and yield AMP and pyrophosphate.

The first reaction is catalyzed only by asparagine synthetase B, while the second reaction is catalyzed by both asparagine synthetase A and asparagine synthetase B,

Null mutations in both encoding genes, asnA and asnB, result in asparagine auxotrophy, as does a null mutation only in asnB under conditions of ammonia-limited growth. A null mutation only in asnA has no observable phenotype.

The only known role of asparagine in the metabolism of Escherichia coli is as a constituent of protein.

Review: Reitzer, L. (2004) "Biosynthesis of Glutamate, Aspartate, Asparagine, L-Alanine, and D-Alanine." EcoSal 3.6.1.3 [ECOSAL].
